A KEGG organism pathway
Organism: Arthrobacter oryzae (Prokaryotes > Bacteria > Actinomycetota > Arthrobacter)
Derived from the reference map by orthology, which does not show that the pathway is active here.

## Reaction sequence 1 (genes listed for only part of it)
1. Acetyl-CoA + Oxaloacetate <=> Citrate. Citrate + CoA <=> Acetyl-CoA + H2O + Oxaloacetate (R00351, EC 2.3.3.1). Catalysed by citrate synthase: Q8Z05_00925.
2. Citrate <=> cis-Aconitate. Citrate <=> cis-Aconitate + H2O (R01325, EC 4.2.1.3). Catalysed by aconitate hydratase: acnA (Q8Z05_15995).
3. cis-Aconitate <=> Isocitrate. Isocitrate <=> cis-Aconitate + H2O (R01900, EC 4.2.1.3). Catalysed by aconitate hydratase: acnA.
4. Isocitrate => Glyoxylate. Isocitrate <=> Succinate + Glyoxylate (R00479, EC 4.1.3.1). Catalysed by isocitrate/methylisocitrate lyase: aceA (Q8Z05_10930).
5. Acetyl-CoA + Glyoxylate <=> (S)-Malate. (S)-Malate + CoA <=> Acetyl-CoA + H2O + Glyoxylate (R00472, EC 2.3.3.9). Catalysed by malate synthase: aceB (Q8Z05_04135), aceB (Q8Z05_10925).
6. (S)-Malate <=> Oxaloacetate. Reaction R00342. No gene is listed for this step.

## Further reactions
- Acetyl-CoA => Acetoacetyl-CoA. 2 Acetyl-CoA <=> CoA + Acetoacetyl-CoA (R00238, EC 2.3.1.9). Catalysed by acetyl-CoA C-acetyltransferase: Q8Z05_01805, Q8Z05_10415, Q8Z05_13650, Q8Z05_18510, Q8Z05_18670.
- Propanoyl-CoA => (S)-Methylmalonyl-CoA. ATP + Propanoyl-CoA + HCO3- <=> ADP + Orthophosphate + (S)-Methylmalonyl-CoA (R01859, EC 6.4.1.3). Catalysed by acetyl-CoA/propionyl-CoA/long-chain acyl-CoA carboxylase, biotin carboxylase, biotin carboxyl carrier protein: Q8Z05_14200, Q8Z05_08540; propionyl-CoA/long-chain acyl-CoA carboxylase carboxyl transferase subunit: Q8Z05_14245; acyl-CoA carboxylase epsilon subunit: Q8Z05_14240.
- 2-Phosphoglycolate => Glycolate. 2-Phosphoglycolate + H2O <=> Glycolate + Orthophosphate (R01334, EC 3.1.3.18). Catalysed by phosphoglycolate phosphatase: Q8Z05_18360.
- Glycolate + Oxygen <=> Glyoxylate + Hydrogen peroxide (R00475, EC 1.1.3.15). Catalysed by glycolate dehydrogenase FAD-linked subunit: Q8Z05_11690.
- Hydrogen peroxide => Oxygen. 2 Hydrogen peroxide <=> Oxygen + 2 H2O (R00009, EC 1.11.1.6). Catalysed by catalase: Q8Z05_02290, Q8Z05_13330.
- Glycine => L-Serine. 5,10-Methylenetetrahydrofolate + Glycine + H2O <=> Tetrahydrofolate + L-Serine (R00945, EC 2.1.2.1). Catalysed by glycine hydroxymethyltransferase: glyA (Q8Z05_11805), glyA (Q8Z05_13430), glyA (Q8Z05_05490).
- Glycine => Ammonia. Glycine + Tetrahydrofolate + NAD+ <=> 5,10-Methylenetetrahydrofolate + Ammonia + CO2 + NADH + H+ (R01221, EC 1.4.1.27). Catalysed by glycine cleavage system P protein (glycine dehydrogenase): gcvP (Q8Z05_11790); dihydrolipoyl dehydrogenase: lpdA (Q8Z05_15840); glycine cleavage system T protein (aminomethyltransferase): gcvT (Q8Z05_11795); glycine cleavage system H protein: gcvH (Q8Z05_11800), gcvH (Q8Z05_15485).
- Glyoxylate => 2-Hydroxy-3-oxopropanoate. 2 Glyoxylate <=> 2-Hydroxy-3-oxopropanoate + CO2 (R00013, EC 4.1.1.47). Catalysed by tartronate-semialdehyde synthase: gcl (Q8Z05_05415).
- 2-Oxoglutarate + Glyoxylate => 2-Hydroxy-3-oxoadipate. 2-Hydroxy-3-oxoadipate + CO2 <=> 2-Oxoglutarate + Glyoxylate (R00474, EC 2.2.1.5). Catalysed by multifunctional 2-oxoglutarate metabolism enzyme: Q8Z05_00050.
- Glycolate => Glyoxylate. Glycolate + Acceptor <=> Glyoxylate + Reduced acceptor (R00476, EC 1.1.99.14). Catalysed by glycolate dehydrogenase FAD-linked subunit: Q8Z05_11690.
- L-Glutamate => L-Glutamine. ATP + L-Glutamate + Ammonia <=> ADP + Orthophosphate + L-Glutamine (R00253, EC 6.3.1.2). Catalysed by glutamine synthetase: glnA (Q8Z05_15745), glnA (Q8Z05_15770).
- Hydroxypyruvate <=> 2-Hydroxy-3-oxopropanoate (R01394, EC 5.3.1.22). Catalysed by hydroxypyruvate isomerase: Q8Z05_12150, Q8Z05_05405.
- D-Glycerate <=> 2-Hydroxy-3-oxopropanoate. D-Glycerate + NAD+ <=> 2-Hydroxy-3-oxopropanoate + NADH + H+ (R01745, EC 1.1.1.60). Catalysed by 2-hydroxy-3-oxopropionate reductase: Q8Z05_04935, Q8Z05_05410.
- D-Glycerate <=> 2-Hydroxy-3-oxopropanoate. D-Glycerate + NADP+ <=> 2-Hydroxy-3-oxopropanoate + NADPH + H+ (R01747, EC 1.1.1.60). Catalysed by 2-hydroxy-3-oxopropionate reductase: Q8Z05_04935, Q8Z05_05410.
- D-Glycerate => 2-Phospho-D-glycerate. D-Glycerate + ATP <=> 2-Phospho-D-glycerate + ADP (R08572, EC 2.7.1.165). Catalysed by glycerate 2-kinase: Q8Z05_05420, Q8Z05_08680.
- Acetate => Acetyl-CoA. ATP + Acetate + CoA <=> AMP + Diphosphate + Acetyl-CoA (R00235, EC 6.2.1.1). Catalysed by acetyl-CoA synthetase: acs (Q8Z05_03850), Q8Z05_10270, acsA (Q8Z05_10545), acs (Q8Z05_10660).
- 4-Hydroxy-2-oxoglutarate <=> Pyruvate + Glyoxylate (R00470, EC 4.1.3.42). Catalysed by 2-dehydro-3-deoxyphosphogluconate aldolase / (4S)-4-hydroxy-2-oxoglutarate aldolase: eda (Q8Z05_17710).
- N-Formylderivatives => Formate. 10-Formyltetrahydrofolate + H2O <=> Formate + Tetrahydrofolate (R00944, EC 3.5.1.10). Catalysed by formyltetrahydrofolate deformylase: purU (Q8Z05_13425), purU (Q8Z05_05460), purU (Q8Z05_05535), purU (Q8Z05_05600), purU (Q8Z05_08365).
- meso-Tartaric acid <=> 2-Hydroxy-3-oxosuccinate. meso-Tartaric acid + NAD+ <=> 2-Hydroxy-3-oxosuccinate + NADH + H+ (R02545, EC 1.1.1.93). Catalysed by tartrate dehydrogenase/decarboxylase / D-malate dehydrogenase: Q8Z05_17465.
- (R,R)-Tartaric acid <=> 2-Hydroxy-3-oxosuccinate. (R,R)-Tartaric acid + NAD+ <=> 2-Hydroxy-3-oxosuccinate + NADH + H+ (R06180, EC 1.1.1.93). Catalysed by tartrate dehydrogenase/decarboxylase / D-malate dehydrogenase: Q8Z05_17465.

## Compounds on the reference map, across all species
Oxygen; CO2; Ammonia; Pyruvate; Acetyl-CoA; L-Glutamate; 2-Oxoglutarate; Hydrogen peroxide; Acetate; Oxaloacetate; Glycine; Succinate; Glyoxylate; Formate; L-Glutamine; L-Serine; Succinyl-CoA; Propanoyl-CoA; Glycerone phosphate; Butanoyl-CoA; (S)-Malate; Citrate; Glycolate; Hydroxypyruvate; 3-Phospho-D-glycerate; Oxalate; D-Glycerate; Glycolaldehyde; Isocitrate; Oxalyl-CoA; Acetoacetyl-CoA; cis-Aconitate; meso-Tartaric acid; 2-Phospho-D-glycerate; (S)-Methylmalonyl-CoA; Formyl-CoA; Crotonoyl-CoA; Pentanoyl-CoA; (R,R)-Tartaric acid; Dihydroxyfumarate; 2-Phosphoglycolate; 4-Hydroxy-2-oxoglutarate; 2-Hydroxy-3-oxopropanoate; D-Ribulose 1,5-bisphosphate; (R)-Methylmalonyl-CoA; Ethylene glycol; Mesaconate; 3-Ethylmalate; 3-Oxalomalate; 3-Propylmalate; Formyl phosphate; 2-Hydroxy-3-oxoadipate; 2-Hydroxy-3-oxosuccinate; trans-2,3-Epoxysuccinate; (R)-3-Hydroxybutanoyl-CoA; L-threo-3-Methylaspartate; L-Malyl-CoA; L-erythro-3-Methylmalyl-CoA; 2-Methylfumaryl-CoA; N-Formylderivatives; (2S)-Ethylmalonyl-CoA; (2S)-Methylsuccinyl-CoA; (2R)-Ethylmalonyl-CoA; D-Ribulose 1-phosphate

The pathway described above: Glyoxylate and dicarboxylate metabolism - Arthrobacter oryzae
KEGG pathway aod00630
Class: Metabolism > Carbohydrate metabolism

## Modules complete in this genome
- Glycine cleavage system (M00621)

## Related pathways
- Glycolysis / Gluconeogenesis; Citrate cycle (TCA cycle); Pentose phosphate pathway; Ascorbate and aldarate metabolism; Fatty acid degradation; Purine metabolism; Alanine, aspartate and glutamate metabolism; Glycine, serine and threonine metabolism; Pyruvate metabolism; Carbon fixation by Calvin cycle; Vitamin B6 metabolism; Nitrogen metabolism
